Protein export - Lactobacillus jensenii
KEGG pathway lje03060
Organism: Lactobacillus jensenii (Prokaryotes > Bacteria > Bacilli > Lactobacillus)
Projected from a reference pathway through KEGG orthologs, so not all of it need apply to this organism.
Class: Genetic Information Processing > Folding, sorting and degradation

The protein export is the active transport of proteins from the cytoplasm to the exterior of the cell, or to the periplasmic compartment in Gram-negative bacteria. The sec dependent pathway is the general protein export system that transports newly synthesized proteins into or across the cell membrane. The translocation channel is formed from a conserved trimeric membrane protein complex, called the Sec61/SecY complex. The twin-arginine translocation (Tat) pathway is another protein transport system that transports folded proteins in bacteria, archaea, and chloroplasts. Many Tat systems comprise three functionally different membrane proteins, TatA, TatB, and TatC, but TatA and TatE seem to have overlapping functions, with TatA having by far the more important role.

Genes
  BUE77_01970: preprotein translocase subunit SecY [K03076]
  BUE77_02160: preprotein translocase subunit SecE [K03073]
  BUE77_03310: preprotein translocase subunit SecG [K03075]
  BUE77_07040: preprotein translocase subunit YajC [K03210]
  BUE77_00830: OxaA precursor [K03217]
  BUE77_06335: insertase [K03217]
  BUE77_03190: preprotein translocase subunit SecA [K03070; EC 7.4.2.8]
  BUE77_03785: signal recognition particle protein [K03106; EC 3.6.5.4]
  ffs (BUE77_02225): signal recognition particle sRNA small type [K01983]
  BUE77_03760: signal recognition particle-docking protein FtsY [K03110]
  BUE77_04410: signal peptidase I [K03100; EC 3.4.21.89]
  BUE77_05020: signal peptidase II [K03101; EC 3.4.23.36]
